Target: Nme6
Organism: Mus musculus (translated from human by orthology)
Identifier: O88425
Protein name: Nucleoside diphosphate kinase 6, mitochondrial

Regulation collected from pathway and interaction resources:
Binding partners, no direction known: Rcc1l [HINT, IntAct, Lit-BM-17; PMID 27499296, 33961781, 21988832, 27667664]